# Cell division > cytokinesis > preprophase microtubule organization > regulatory protein (CLASP) of microtubule orientation

Organism: Cucumis sativus
Source: MapMan bin assignment (MapMan store resource 536)

Genes assigned to this bin (1):
- csav3_7g025450

Identifier: 13.4.1.4
Parent bin: Cell division > cytokinesis > preprophase microtubule organization
